A KEGG organism pathway
Organism: Monodelphis domestica (gray short-tailed opossum) (Eukaryotes > Animals > Mammals > Didelphimorphia)
Genes are placed on KEGG's reference pathway by orthology. The organism may not use every step.

## Reactions
2-Aminoethylphosphonate => CMP-2-aminoethylphosphonate. CTP + 2-Aminoethylphosphonate <=> Diphosphate + CMP-2-aminoethylphosphonate (R04247, EC 2.7.7.14). Catalysed by ethanolamine-phosphate cytidylyltransferase: PCYT2 (100030076).
CMP-2-aminoethylphosphonate => Diacylglyceryl-2-aminoethylphosphonate. CMP-2-aminoethylphosphonate + 1,2-Diacyl-sn-glycerol <=> CMP + Diacylglyceryl-2-aminoethylphosphonate (R04920, EC 2.7.8.1). Catalysed by ethanolaminephosphotransferase: SELENOI (100030817), 100618354; choline/ethanolamine phosphotransferase: CEPT1 (100030357).
N-Trimethyl-2-aminoethylphosphonate => CMP-N-trimethyl-2-aminoethylphosphonate. CTP + N-Trimethyl-2-aminoethylphosphonate <=> Diphosphate + CMP-N-trimethyl-2-aminoethylphosphonate (R02590, EC 2.7.7.15). Catalysed by choline-phosphate cytidylyltransferase: PCYT1B (100010229), PCYT1A (100021832).
CMP-N-trimethyl-2-aminoethylphosphonate => Diacylglyceryl-N-trimethyl-2-aminoethylphosphonate. CMP-N-trimethyl-2-aminoethylphosphonate + 1,2-Diacyl-sn-glycerol <=> CMP + Diacylglyceryl-N-trimethyl-2-aminoethylphosphonate (R04922, EC 2.7.8.2). Catalysed by diacylglycerol cholinephosphotransferase: CHPT1 (100020969); choline/ethanolamine phosphotransferase: CEPT1.

The pathway described above: Phosphonate and phosphinate metabolism - Monodelphis domestica (gray short-tailed opossum)
KEGG pathway mdo00440
Class: Metabolism > Metabolism of other amino acids

Natural products containing carbon-phosphorous bonds, so-called C-P compounds, are derivatives of phosphonate and phosphinate with substitution of alkyl group for hydrogen of phosphorus-hydrogen bonds. C-P compounds have been found in many organisms, but only protists and bacteria, mostly Actinobacteria, have biosynthetic capacity. A common reaction in the biosynthetic pathway is C-P bond forming reaction from phosphoenolpyruvate (PEP) to phosphonopyruvate (PnPy) catalyzed by PEP phosphomutase. 2-Aminoethylphosphonate (AEP) is the most abundant C-P compound in the natural world. AEP derivatives include phosphonoprotein, phosphonoglycan, and phosphonolipid. Other known C-P compounds are bioactive substances used in medicine (antibiotics) and agriculture (herbicide) such as fosfomycin, FR-33289, rhizocticin, and bialaphos.
